Organism: Coffea canephora
Source: MapMan bin assignment (PLAZA 5.0)

Genes assigned to this bin (3):
- Cc01_g00980
- Cc02_g08480
- Cc05_g16500

MapMan bin: Solute transport > carrier-mediated transport > CDF superfamily > CDF family > manganese cation transporter (Mn-CDF)
Identifier: 24.2.9.2.2
Parent bin: Solute transport > carrier-mediated transport > CDF superfamily > CDF family
